A KEGG organism pathway
Organism: Streptomyces hundungensis (Prokaryotes > Bacteria > Actinomycetota > Streptomyces)
Derived from the reference map by orthology, which does not show that the pathway is active here.

Reaction sequence 1
Step 1: Chorismate => Anthranilate. Chorismate + Ammonia <=> Anthranilate + Pyruvate + H2O (R00985, EC 4.1.3.27). Catalysed by anthranilate synthase component I: sgcD (DWB77_02828), trpE_2 (DWB77_05688); anthranilate synthase component II: pabA (DWB77_02829). Alternatively: Chorismate + L-Glutamine <=> Anthranilate + Pyruvate + L-Glutamate (R00986, EC 4.1.3.27). Catalysed by anthranilate synthase component I: sgcD, trpE_2; anthranilate synthase component II: pabA.
Step 2: Anthranilate <=> N-(5-Phospho-D-ribosyl)anthranilate. N-(5-Phospho-D-ribosyl)anthranilate + Diphosphate <=> Anthranilate + 5-Phospho-alpha-D-ribose 1-diphosphate (R01073, EC 2.4.2.18). Catalysed by anthranilate phosphoribosyltransferase: trpD_1 (DWB77_02831), trpD_2 (DWB77_03714), trpD_3 (DWB77_05583).
Step 3: N-(5-Phospho-D-ribosyl)anthranilate <=> 1-(2-Carboxyphenylamino)-1-deoxy-D-ribulose 5-phosphate (R03509, EC 5.3.1.24). Catalysed by phosphoribosylanthranilate isomerase: trpF (DWB77_00947); phosphoribosyl isomerase A: priA_1 (DWB77_05681).
Step 4: 1-(2-Carboxyphenylamino)-1-deoxy-D-ribulose 5-phosphate <=> Indoleglycerol phosphate. 1-(2-Carboxyphenylamino)-1-deoxy-D-ribulose 5-phosphate <=> Indoleglycerol phosphate + CO2 + H2O (R03508, EC 4.1.1.48). Catalysed by indole-3-glycerol phosphate synthase: trpC (DWB77_05692).
Step 5: Indoleglycerol phosphate <=> L-Tryptophan. L-Serine + Indoleglycerol phosphate <=> L-Tryptophan + D-Glyceraldehyde 3-phosphate + H2O (R02722, EC 4.2.1.20). Catalysed by tryptophan synthase alpha chain: trpA (DWB77_05694); tryptophan synthase beta chain: trpB (DWB77_05693).

Reaction sequence 2 (genes listed for only part of it)
Step 1: Phosphoenolpyruvate + D-Erythrose 4-phosphate => 2-Dehydro-3-deoxy-D-arabino-heptonate 7-phosphate. Phosphoenolpyruvate + D-Erythrose 4-phosphate + H2O <=> 2-Dehydro-3-deoxy-D-arabino-heptonate 7-phosphate + Orthophosphate (R01826, EC 2.5.1.54). Catalysed by 3-deoxy-7-phosphoheptulonate synthase: aroG (DWB77_00728), aroH_1 (DWB77_02827), aroH_2 (DWB77_04279), aroH_3 (DWB77_04983), aroH_4 (DWB77_05614), aroH_6 (DWB77_07151).
Step 2: 2-Dehydro-3-deoxy-D-arabino-heptonate 7-phosphate => 3-Dehydroquinate. 2-Dehydro-3-deoxy-D-arabino-heptonate 7-phosphate <=> 3-Dehydroquinate + Orthophosphate (R03083, EC 4.2.3.4). Catalysed by 3-dehydroquinate synthase: aroB (DWB77_06262).
Step 3: 3-Dehydroquinate <=> 3-Dehydroshikimate. 3-Dehydroquinate <=> 3-Dehydroshikimate + H2O (R03084, EC 4.2.1.10). Catalysed by 3-dehydroquinate dehydratase II: aroQ (DWB77_06263).
Step 4: 3-Dehydroshikimate <=> Shikimate. Reaction R02413. No gene is listed for this step.
Step 5: Shikimate => Shikimate 3-phosphate. ATP + Shikimate <=> ADP + Shikimate 3-phosphate (R02412, EC 2.7.1.71). Catalysed by shikimate kinase: aroK (DWB77_06261); shikimate kinase / 3-dehydroquinate synthase: aroB.
Step 6: Shikimate 3-phosphate <=> 5-O-(1-Carboxyvinyl)-3-phosphoshikimate. Phosphoenolpyruvate + Shikimate 3-phosphate <=> Orthophosphate + 5-O-(1-Carboxyvinyl)-3-phosphoshikimate (R03460, EC 2.5.1.19). Catalysed by 3-phosphoshikimate 1-carboxyvinyltransferase: aroA (DWB77_02687).
Step 7: 5-O-(1-Carboxyvinyl)-3-phosphoshikimate => Chorismate. 5-O-(1-Carboxyvinyl)-3-phosphoshikimate <=> Chorismate + Orthophosphate (R01714, EC 4.2.3.5). Catalysed by chorismate synthase: aroC (DWB77_06260).

Reaction sequence 3
Step 1: Chorismate <=> Prephenate (R01715, EC 5.4.99.5). Catalysed by chorismate mutase: tyrA_1 (DWB77_05726); chorismate mutase: DWB77_00988, DWB77_03129; chorismate mutase: aroH_5 (DWB77_05969).
Step 2: Prephenate => Phenylpyruvate. Prephenate <=> Phenylpyruvate + H2O + CO2 (R01373, EC 4.2.1.51). Catalysed by prephenate dehydratase: pheA (DWB77_03829).
Step 3: Phenylpyruvate <=> L-Phenylalanine. L-Phenylalanine + 2-Oxoglutarate <=> Phenylpyruvate + L-Glutamate (R00694, EC 2.6.1.1, 2.6.1.9). Catalysed by aspartate aminotransferase: DWB77_03240, aspC_4 (DWB77_06817); histidinol-phosphate aminotransferase: pat (DWB77_03857), hisC (DWB77_05677), DWB77_05861.

Reaction sequence 4
Step 1: Chorismate <=> Prephenate. Reaction R01715 (tyrA_1, DWB77_00988, DWB77_03129, aroH_5), as in step 1 of reaction sequence 3.
Step 2: Prephenate <=> 3-(4-Hydroxyphenyl)pyruvate. Prephenate + NAD+ <=> 3-(4-Hydroxyphenyl)pyruvate + CO2 + NADH + H+ (R01728, EC 1.3.1.12). Catalysed by prephenate dehydrogenase: tyrA_2 (DWB77_05970).
Step 3: 3-(4-Hydroxyphenyl)pyruvate <=> L-Tyrosine. L-Tyrosine + 2-Oxoglutarate <=> 3-(4-Hydroxyphenyl)pyruvate + L-Glutamate (R00734, EC 2.6.1.1, 2.6.1.9). Catalysed by aspartate aminotransferase: DWB77_03240, aspC_4; histidinol-phosphate aminotransferase: pat, hisC, DWB77_05861.

Further reactions
* L-Arogenate => L-Phenylalanine. L-Arogenate <=> L-Phenylalanine + H2O + CO2 (R00691, EC 4.2.1.51). Catalysed by prephenate dehydratase: pheA.
* Indoleglycerol phosphate <=> Indole. Indoleglycerol phosphate <=> Indole + D-Glyceraldehyde 3-phosphate (R02340, EC 4.2.1.20). Catalysed by tryptophan synthase alpha chain: trpA; tryptophan synthase beta chain: trpB.
* Indole => L-Tryptophan. L-Serine + Indole <=> L-Tryptophan + H2O (R00674, EC 4.2.1.20). Catalysed by tryptophan synthase alpha chain: trpA; tryptophan synthase beta chain: trpB.

The pathway described above: Phenylalanine, tyrosine and tryptophan biosynthesis - Streptomyces hundungensis
KEGG pathway shun00400
Class: Metabolism > Amino acid metabolism

Modules complete in this genome
* Tryptophan biosynthesis, chorismate => tryptophan (M00023)
